Organism: Kordiimonas pumila N18, genome GCF_015240255.1 (Alphaproteobacteria); 10 of 14 orthologous groups of one pathway present.

- GlnS, Glutamyl-tRNA synthetase (COG0008; EC 6.1.1.17): ICL80_RS04165 (WP_194214858.1, 287 aa), ICL80_RS10065 (WP_194211881.1, 443 aa), ICL80_RS10540 (WP_194212053.1, 466 aa)
  tRNA(Glu) + L-glutamate + ATP = L-glutamyl-tRNA(Glu) + AMP + diphosphate
- HemB, Delta-aminolevulinic acid dehydratase (porphobilinogen synthase) (COG0113; EC 4.2.1.24): ICL80_RS10085 (WP_194211890.1, 329 aa)
  2 5-aminolevulinate = porphobilinogen + 2 H2O + H(+)
- HemC, Porphobilinogen deaminase (COG0181; EC 2.5.1.61): ICL80_RS00135 (WP_194214126.1, 319 aa)
  4 porphobilinogen + H2O = hydroxymethylbilane + 4 NH4(+)
- HemD, Uroporphyrinogen-III synthase (COG1587; EC 4.2.1.75): ICL80_RS00130 (WP_194214125.1, 231 aa)
  hydroxymethylbilane = uroporphyrinogen III + H2O
- HemE, Uroporphyrinogen-III decarboxylase (COG0407; EC 4.1.1.37): ICL80_RS02250 (WP_194214507.1, 343 aa)
  uroporphyrinogen III + 4 H(+) = coproporphyrinogen III + 4 CO2
- HemF, Coproporphyrinogen III oxidase, oxygen-dependent (COG0408; EC 1.3.3.3): ICL80_RS08250 (WP_194215621.1, 288 aa)
  coproporphyrinogen III + O2 + 2 H(+) = protoporphyrinogen IX + 2 CO2 + 2 H2O
- HemN, Coproporphyrinogen III oxidase, SAM-dependent (COG0635; EC 1.3.98.3): ICL80_RS02175 (WP_194214494.1, 400 aa), ICL80_RS15260 (WP_194213589.1, 459 aa)
  coproporphyrinogen III + 2 S-adenosyl-L-methionine = protoporphyrinogen IX + 2 5'-deoxyadenosine + 2 L-methionine + 2 CO2
- HemJ, Protoporphyrinogen oxidase HemJ (COG1981; EC 1.3.99.-): ICL80_RS02245 (WP_194214506.1, 147 aa)
- HemH, Protoheme ferro-lyase (ferrochelatase) (COG0276; EC 4.99.1.1): ICL80_RS03955 (WP_194214820.1, 344 aa)
- CysG2, Siroheme synthase (precorrin-2 oxidase/ferrochelatase domain) (COG1648; EC 1.3.1.76): ICL80_RS16745 (WP_194213869.1, 467 aa)
  precorrin-2 + NAD(+) = sirohydrochlorin + NADH + 2 H(+)
Not found in this genome: HemA (COG0373), HemL (COG0001), FldA (COG0716), HemY (COG1232)

Pathway or system: Heme biosynthesis.
